One subsystem of Path2Models BMID000000141986, a genome-scale metabolic model of Entamoeba histolytica HM-1:IMSS: 6 reactions and 12 genes.
The model assigns no subsystems; reactions are grouped by the KEGG pathway of their KEGG reaction, so a group may be only a fragment of its pathway. Arrows are two-way because the pipeline did not curate directions.

1. R05916_c, EC 2.4.1.198
   UDP + MNXM9315 ⇌ UDP-N-acetyl-alpha-D-glucosamine(2-) + a 1-phosphatidyl-1D-myo-inositol  (intracellular)
   Genes: EHI_069120 or EHI_126130 or EHI_005920 or EHI_031520 or EHI_105870

2. R05919_c
   Dolichyl phosphate + MNXM9293 ⇌ Dolichyl phosphate D-mannose + MNXM9282  (intracellular)
   Genes: EHI_130880 or EHI_029580 or EHI_103330

3. MNXR36237_i, EC 2.4.1.-
   Dolichyl phosphate + MNXM9301 ⇌ Dolichyl phosphate D-mannose + MNXM9300  (intracellular)
   Genes: EHI_068330

4. R05918_c, EC 2.3.-.-
   CoA + MNXM9282 ⇌ MNXM7902 + palmitoyl-CoA  (intracellular)
   Genes: EHI_031230

5. MNXR16366_i, EC 3.5.1.89
   H2O + MNXM9315 ⇌ acetate + MNXM7902  (intracellular)
   Genes: EHI_015270

6. MNXR60657_i
   sn-glycero-3-phosphoethanolamine zwitterion + MNXM7903 ⇌ MNXM13348 + 1,2-diacyl-sn-glycerol  (intracellular)
   Genes: EHI_107320

Subsystem: Glycosylphosphatidylinositol(GPI)-anchor biosynthesis